EMBL GEMs Deinococcus proteolyticus MRP: Threonine and Lysine Metabolism
Organism: Deinococcus proteolyticus MRP
10 reactions and 11 genes.
The model file names no subsystems; reactions are grouped by the subsystem or pathway that their identifiers have in BiGG, VMH, KEGG or MetaCyc, so a group may be only a fragment of its pathway.

1. Aspartate kinase (ASPK), EC 2.7.2.4
   L-Aspartate + ATP ⇌ 4-Phospho-L-aspartate + ADP  (cytosol)
   Genes: WP_041221946.1

2. Aspartate-semialdehyde dehydrogenase (ASAD), EC 1.2.1.11
   L-Aspartate 4-semialdehyde + Nicotinamide adenine dinucleotide phosphate + Phosphate ⇌ 4-Phospho-L-aspartate + H+ + Nicotinamide adenine dinucleotide phosphate - reduced  (cytosol)
   Genes: WP_013614750.1

3. L-allo-threonine dehydrogenase (ATHRDHr), EC 1.1.1.381
   L-Allo-threonine + Nicotinamide adenine dinucleotide phosphate ⇌ L-2-Amino-3-oxobutanoate + H+ + Nicotinamide adenine dinucleotide phosphate - reduced  (cytosol)
   Genes: WP_013615350.1 or WP_013615356.1

4. Diaminopimelate epimerase (DAPE), EC 5.1.1.7
   LL-2,6-Diaminoheptanedioate ⇌ Meso-2,6-Diaminoheptanedioate  (cytosol)

5. Diaminopimelate decarboxylase (DAPDC), EC 4.1.1.20
   Meso-2,6-Diaminoheptanedioate + H+ → CO2 + L-Lysine  (cytosol)
   Genes: WP_013615131.1 or WP_041221923.1

6. Homoserine dehydrogenase (NADPH) (HSDy), EC 1.1.1.3
   L-Homoserine + Nicotinamide adenine dinucleotide phosphate ⇌ L-Aspartate 4-semialdehyde + H+ + Nicotinamide adenine dinucleotide phosphate - reduced  (cytosol)
   Genes: WP_013614532.1

7. Dihydrodipicolinate synthase (DHDPS)
   L-Aspartate 4-semialdehyde + Pyruvate → 2,3-Dihydrodipicolinate + H+ + 2 H2O  (cytosol)
   Genes: WP_013615133.1

8. Dihydrodipicolinate reductase (NADPH) (DHDPRy), EC 1.3.1.26
   2,3-Dihydrodipicolinate + H+ + Nicotinamide adenine dinucleotide phosphate - reduced → Nicotinamide adenine dinucleotide phosphate + 2,3,4,5-Tetrahydrodipicolinate  (cytosol)
   Genes: WP_013615134.1

9. Homoserine kinase (HSK), EC 2.7.1.39
   ATP + L-Homoserine → ADP + H+ + O-Phospho-L-homoserine  (cytosol)
   Genes: WP_013613937.1

10. Threonine synthase (THRS), EC 4.2.3.1
   H2O + O-Phospho-L-homoserine → Phosphate + L-Threonine  (cytosol)
   Genes: WP_013615135.1

Genes: WP_013614750.1, WP_041221946.1, WP_013615350.1, WP_013615356.1, WP_013615131.1, WP_041221923.1, WP_013615134.1, WP_013615133.1, WP_013614532.1, WP_013613937.1, WP_013615135.1